Dorso-ventral axis formation - Pseudomyrmex gracilis (graceful twig ant)
KEGG pathway pgc04320
Organism: Pseudomyrmex gracilis (graceful twig ant) (Eukaryotes > Animals > Insects > Hymenoptera)
Genes are placed on KEGG's reference pathway by orthology. The organism may not use every step.
Class: Organismal Systems > Development and regeneration

Interactions and regulation (reference wiring, genes placed by orthology):
Key: -> activation, -| inhibition, => induced expression, =| repressed expression, --- binding, -+- dissociation, ..> indirect effect, -/- lost interaction, ... state change.
aos -| Egfr
Egfr -> drk
Sos --- drk
Ras85D --- drk
Ras85D -> Raf
Raf phosphorylates Dsor1
Dsor1 phosphorylates rl
rl phosphorylates pnt
rl -| aop
pnt -| br

Genes:
spir (109859298): spire [K02098]
aos (109859350): protein giant-lens (argos) [K02104]
br (109852603): broad-complex core protein [K02174]
brn (109859477): beta-1,3-galactosyltransferase brn [K02175; EC 2.4.1.62, 2.4.1.-]
109852009: CUGBP Elav-like family member 2 isoform X1 [K02177]
109856729: formin 2 [K02184]
egh (109863155): beta-1,4-mannosyltransferase [K02359; EC 2.4.1.-]
109854582: a component of the cytoplasm (encore) [K02360]
N (109854447): Notch 1 [K02599]
pnt (109853395): C-ets-1 [K02678]
Sos (109858468): son of sevenless [K03099]
109854066: RNA-binding protein squid-like isoform X1 [K03102]
109858781: RNA-binding protein squid-like [K03102]
sqd (109859142): RNA-binding protein squid isoform X1 [K03102]
aop (109855603): ETS translocation variant 6/7 [K03211]
Egfr (109852274): epidermal growth factor receptor isoform X1 [K04361; EC 2.7.10.1]
drk (109851629): growth factor receptor-bound protein 2 [K04364]
Raf (109860595): raf homolog serine/threonine-protein kinase phl [K04365; EC 2.7.11.1]
Dsor1 (109856723): dual specificity mitogen-activated protein kinase kinase 1 [K04368; EC 2.7.12.2]
rl (109859229): mitogen-activated protein kinase 1 [K04371; EC 2.7.11.24]
Ras85D (109860608): GTPase KRas [K07827]
